Pathway: Pyruvate metabolism - Moritella yayanosii
KEGG pathway mya00620
Organism: Moritella yayanosii (Prokaryotes > Bacteria > other Gammaproteobacteria > Moritella)
The steps and any description are KEGG's general ones. This genome's genes are matched to them by orthology.
Class: Metabolism > Carbohydrate metabolism

## Pyruvate oxidation, pyruvate => acetyl-CoA (module M00307, complete in this genome)
1) Pyruvate + Thiamin diphosphate => 2-(alpha-Hydroxyethyl)thiamine diphosphate. Pyruvate + Thiamin diphosphate <=> 2-(alpha-Hydroxyethyl)thiamine diphosphate + CO2 (R00014, EC 1.2.4.1). Catalysed by pyruvate dehydrogenase E1 component: aceE (MORIYA_3303).
2) 2-(alpha-Hydroxyethyl)thiamine diphosphate + Enzyme N6-(lipoyl)lysine <=> [Dihydrolipoyllysine-residue acetyltransferase] S-acetyldihydrolipoyllysine + Thiamin diphosphate (R03270, EC 1.2.4.1). Catalysed by pyruvate dehydrogenase E1 component: aceE.
3) [Dihydrolipoyllysine-residue acetyltransferase] S-acetyldihydrolipoyllysine <=> Acetyl-CoA + Enzyme N6-(dihydrolipoyl)lysine. Acetyl-CoA + Enzyme N6-(dihydrolipoyl)lysine <=> CoA + [Dihydrolipoyllysine-residue acetyltransferase] S-acetyldihydrolipoyllysine (R02569, EC 2.3.1.12). Catalysed by pyruvate dehydrogenase E2 component (dihydrolipoyllysine-residue acetyltransferase): aceF (MORIYA_3304).
* Alternative to steps 1-3: Pyruvate => Acetyl-CoA. Pyruvate + CoA + NAD+ <=> Acetyl-CoA + CO2 + NADH + H+ (R00209, EC 1.2.1.104). Catalysed by pyruvate dehydrogenase E1 component: aceE; dihydrolipoyl dehydrogenase: MORIYA_0578, lpd (MORIYA_3305), MORIYA_4305; pyruvate dehydrogenase E2 component (dihydrolipoyllysine-residue acetyltransferase): aceF.
4) Enzyme N6-(dihydrolipoyl)lysine <=> Enzyme N6-(lipoyl)lysine. Enzyme N6-(dihydrolipoyl)lysine + NAD+ <=> Enzyme N6-(lipoyl)lysine + NADH + H+ (R07618, EC 1.8.1.4). Catalysed by dihydrolipoyl dehydrogenase: MORIYA_0578, lpd, MORIYA_4305.

## Phosphate acetyltransferase-acetate kinase pathway, acetyl-CoA => acetate (module M00579, complete in this genome)
1) Acetyl-CoA <=> Acetyl phosphate. Acetyl-CoA + Orthophosphate <=> CoA + Acetyl phosphate (R00230, EC 2.3.1.8). Catalysed by phosphate acetyltransferase: pta (MORIYA_1733).
2) Acetyl phosphate <=> Acetate. ATP + Acetate <=> ADP + Acetyl phosphate (R00315, EC 2.7.2.1). Catalysed by acetate kinase: ackA (MORIYA_1510), ackA (MORIYA_1511), ackA (MORIYA_1732).

## CAM (Crassulacean acid metabolism), dark (module M00168, complete in this genome)
1) Phosphoenolpyruvate + CO2 => Oxaloacetate. Orthophosphate + Oxaloacetate <=> H2O + Phosphoenolpyruvate + CO2 (R00345, EC 4.1.1.31). Catalysed by phosphoenolpyruvate carboxylase: ppc (MORIYA_2839).
2) Oxaloacetate <=> (S)-Malate. (S)-Malate + NAD+ <=> Oxaloacetate + NADH + H+ (R00342, EC 1.1.1.37). Catalysed by malate dehydrogenase: mdh (MORIYA_3422).

## Further reactions
* (S)-Malate <=> Pyruvate + CO2. (S)-Malate + NADP+ <=> Pyruvate + CO2 + NADPH + H+ (R00216, EC 1.1.1.40). Catalysed by malate dehydrogenase (oxaloacetate-decarboxylating)(NADP+): maeB (MORIYA_2844).
* Pyruvate <=> Phosphoenolpyruvate. ATP + Pyruvate + H2O <=> AMP + Phosphoenolpyruvate + Orthophosphate (R00199, EC 2.7.9.2). Catalysed by pyruvate, water dikinase: ppsA (MORIYA_4095).
* Phosphoenolpyruvate => Pyruvate. ATP + Pyruvate <=> ADP + Phosphoenolpyruvate (R00200, EC 2.7.1.40). Catalysed by pyruvate kinase: pykF (MORIYA_0635), pykA (MORIYA_1758), pykA (MORIYA_4012).
* Acetyl phosphate => Acetate. Acetyl phosphate + H2O <=> Acetate + Orthophosphate (R00317, EC 3.6.1.7). Catalysed by acylphosphatase: acyP (MORIYA_0258).
* Acetyl-CoA + Formate <=> Pyruvate. Acetyl-CoA + Formate <=> CoA + Pyruvate (R00212, EC 2.3.1.54). Catalysed by formate C-acetyltransferase: pflB (MORIYA_1728).
* Acetate <=> Acetyl adenylate. ATP + Acetate <=> Diphosphate + Acetyl adenylate (R00316, EC 6.2.1.1). Catalysed by acetyl-CoA synthetase: acs (MORIYA_2599).
* Acetyl adenylate <=> Acetyl-CoA. Acetyl adenylate + CoA <=> AMP + Acetyl-CoA (R00236, EC 6.2.1.1). Catalysed by acetyl-CoA synthetase: acs.
* Acetyl-CoA => Acetoacetyl-CoA. 2 Acetyl-CoA <=> CoA + Acetoacetyl-CoA (R00238, EC 2.3.1.9). Catalysed by acetyl-CoA C-acetyltransferase: putative thiolase (MORIYA_0911), atoB (MORIYA_2903).
* Acetyl-CoA => (S)-Malate. (S)-Malate + CoA <=> Acetyl-CoA + H2O + Glyoxylate (R00472, EC 2.3.3.9). Catalysed by malate synthase: aceB (MORIYA_3798).
* (S)-Malate <=> Pyruvate. (S)-Malate + NAD+ <=> Pyruvate + CO2 + NADH + H+ (R00214, EC 1.1.1.38). Catalysed by malate dehydrogenase (oxaloacetate-decarboxylating): sfcA (MORIYA_2112).
* Acetyl-CoA => Malonyl-CoA. ATP + Acetyl-CoA + HCO3- <=> ADP + Orthophosphate + Malonyl-CoA (R00742, EC 6.4.1.2). Catalysed by acetyl-CoA carboxylase, biotin carboxylase subunit: accC (MORIYA_2602); acetyl-CoA carboxylase carboxyl transferase subunit alpha: accA (MORIYA_3606); acetyl-CoA carboxylase carboxyl transferase subunit beta: accD (MORIYA_0118); acetyl-CoA carboxylase biotin carboxyl carrier protein: accB (MORIYA_2601).
* Acetyl-CoA <=> Acetate. Acetyl-CoA + Propanoate <=> Acetate + Propanoyl-CoA (R00928, EC 2.8.3.1). Catalysed by propionate CoA-transferase: MORIYA_0535.
* Acetyl-CoA => alpha-Isopropylmalate. alpha-Isopropylmalate + CoA <=> Acetyl-CoA + 3-Methyl-2-oxobutanoic acid + H2O (R01213, EC 2.3.3.13). Catalysed by 2-isopropylmalate synthase: leuA (MORIYA_2419), leuA (MORIYA_2715).
* (R)-Lactate => Pyruvate. (R)-Lactate + Acceptor <=> Pyruvate + Reduced acceptor (R00297, EC 1.1.99.6). Catalysed by D-lactate dehydrogenase: MORIYA_1876.
* Oxaloacetate <=> Phosphoenolpyruvate. ATP + Oxaloacetate <=> ADP + Phosphoenolpyruvate + CO2 (R00341, EC 4.1.1.49). Catalysed by phosphoenolpyruvate carboxykinase (ATP): pck (MORIYA_2691).
* Phosphoenolpyruvate => Pyruvate. Nucleoside triphosphate + Pyruvate <=> NDP + Phosphoenolpyruvate (R02320, EC 2.7.1.40). Catalysed by pyruvate kinase: pykF, pykA.
* Oxaloacetate => Pyruvate. Oxaloacetate + 2 Sodium cation <=> Pyruvate + CO2 + 2 Sodium cation (R12212, EC 7.2.4.2). Catalysed by oxaloacetate decarboxylase (Na+ extruding) subunit alpha: oadA (MORIYA_2884); oxaloacetate decarboxylase (Na+ extruding) subunit gamma: MORIYA_2883; carboxybiotin decarboxylase: MORIYA_2885.
* (S)-Malate <=> Fumarate. (S)-Malate <=> Fumarate + H2O (R01082, EC 4.2.1.2). Catalysed by fumarate hydratase, class I: MORIYA_4009; fumarate hydratase, class II: fumC (MORIYA_1296).
* Fumarate => Succinate. Quinone + Succinate <=> Hydroquinone + Fumarate (R02164, EC 1.3.5.1). Catalysed by succinate dehydrogenase flavoprotein subunit: MORIYA_1692; succinate dehydrogenase iron-sulfur subunit: frdB (MORIYA_1691); succinate dehydrogenase subunit C: MORIYA_1693.
* Acetaldehyde <=> Acetyl-CoA. Acetaldehyde + CoA + NAD+ <=> Acetyl-CoA + NADH + H+ (R00228, EC 1.2.1.10). Catalysed by acetaldehyde dehydrogenase (acetylating): MORIYA_2242, MORIYA_2254; acetaldehyde dehydrogenase / alcohol dehydrogenase: adhE (MORIYA_0030).
* Ethanol <=> Acetaldehyde. Ethanol + NAD+ <=> Acetaldehyde + NADH + H+ (R00754, EC 1.1.1.1). Catalysed by S-(hydroxymethyl)glutathione dehydrogenase / alcohol dehydrogenase: frmA (MORIYA_3181); acetaldehyde dehydrogenase / alcohol dehydrogenase: adhE.
* (R)-S-Lactoylglutathione => (R)-Lactate. (R)-S-Lactoylglutathione + H2O <=> Glutathione + (R)-Lactate (R01736, EC 3.1.2.6). Catalysed by hydroxyacylglutathione hydrolase: gloB (MORIYA_2308), ycbL (MORIYA_3549).
* (R)-S-Lactoylglutathione <=> Methylglyoxal. (R)-S-Lactoylglutathione <=> Glutathione + Methylglyoxal (R02530, EC 4.4.1.5). Catalysed by lactoylglutathione lyase: gloA (MORIYA_1434), MORIYA_4247.

## Other genes on the map
* ycgM (MORIYA_0808): putative isomerase/hydrolase [K29029; EC 5.3.2.2]

## Compounds on the reference map, across all species
Pyruvate; Acetyl-CoA; Acetate; Oxaloacetate; Succinate; Formate; Thiamin diphosphate; Phosphoenolpyruvate; Malonyl-CoA; Acetaldehyde; Fumarate; (S)-Malate; (S)-Lactate; Acetyl phosphate; (R)-Lactate; Acetoacetyl-CoA; (S)-Lactaldehyde; Ethanol; Methylglyoxal; (R)-Lactaldehyde; (R)-2-Hydroxybutane-1,2,4-tricarboxylate; (R)-2-Ethylmalate; alpha-Isopropylmalate; Acetylenedicarboxylate; (R)-S-Lactoylglutathione; 2-Hydroxyethylenedicarboxylate; 2-(alpha-Hydroxyethyl)thiamine diphosphate; Acetyl adenylate; 2-Propylmalate; Enzyme N6-(lipoyl)lysine; Enzyme N6-(dihydrolipoyl)lysine; [Dihydrolipoyllysine-residue acetyltransferase] S-acetyldihydrolipoyllysine

## Modules complete in this genome
* Phosphate acetyltransferase-acetate kinase pathway, acetyl-CoA => acetate (M00579)
* CAM (Crassulacean acid metabolism), dark (M00168)
* Pyruvate oxidation, pyruvate => acetyl-CoA (M00307)

## Related pathways
* Glycolysis / Gluconeogenesis; Citrate cycle (TCA cycle); Fatty acid biosynthesis; Alanine, aspartate and glutamate metabolism; Glycine, serine and threonine metabolism; Valine, leucine and isoleucine biosynthesis; Lysine biosynthesis; Glyoxylate and dicarboxylate metabolism; Propanoate metabolism; Butanoate metabolism; Nicotinate and nicotinamide metabolism
